AGORA2 Mobiluncus curtisii ATCC 51333: Flavonoid, isoflavonoid, and polyphenol metabolism
Organism: Mobiluncus curtisii ATCC 51333
18 reactions and 15 genes.
Reactions are grouped by the subsystem they have in other AGORA2 strains.

- S-Adenosyl-L-methionine + zymosterol <-> S-Adenosyl-L-homocysteine + Fecosterol + H+ in the cytoplasm. S-Adenosyl-L-methionine:zymosterol C-methyltransferase, encoded by HMPREF0388_RS06780 or WP_004009783.1.
- S-Adenosyl-L-methionine + Cycloartenol <-> 24-Methylenecycloartanol + S-Adenosyl-L-homocysteine + H+ in the cytoplasm. S-Adenosyl-L-methionine: Cycloartenol Methyltransferase, encoded by WP_004009783.1 or HMPREF0388_RS06780.
- 16-Methoxy-2,3-dihydro-3-hydroxytabersonine + S-Adenosyl-L-methionine <-> S-Adenosyl-L-homocysteine + Deacetoxyvindoline + H+ in the cytoplasm. S-adenosyl-L-methionine:16-methoxy-2,3-dihydro-3-hydroxytabersonine N-methyltransferase, encoded by HMPREF0388_RS06890 or WP_004009805.1.
- Deoxylimonate + H2O <-> Deoxylimononic acid D-ring-lactone + H+ in the cytoplasm. Deoxylimonate A-ring-lactonohydrolase, encoded by HMPREF0388_RS07515 or WP_004009928.1.
- gamma-Coniceine + NADPH <-> Coniine + NADP+ in the cytoplasm. Gamma-Coniceine reductase, encoded by WP_004009563.1.
- Caffeoyl-CoA + Pelargonidin 3,5-di-beta-D-glucoside <-> CoA + H+ + Pelargonidin 3-glucoside 5-caffeoylglucoside in the cytoplasm. hydroxycinnamoyl-CoA:anthocyanidin 3,5-diglucoside 5-O-glucoside-6-O-hydroxycinnamoyltransferase, encoded by HMPREF0388_RS09030.
- Caffeoyl-CoA + Delphinidin 3,5-diglucoside <-> CoA + Delphinidin 3-glucoside 5-caffoyl-glucoside + H+ in the cytoplasm. hydroxycinnamoyl-CoA:anthocyanidin 3,5-diglucoside 5-O-glucoside-6-O-hydroxycinnamoyltransferase, encoded by HMPREF0388_RS09030.
- 4-coumaroyl-CoA(4-) + Pelargonidin 3,5-di-beta-D-glucoside <-> Pelargonidin 3-O-beta-D-glucoside 5-O-(6-coumaroyl-beta-D-glucoside) + CoA in the cytoplasm. hydroxycinnamoyl-CoA:anthocyanidin 3,5-diglucoside 5-O-glucoside-6-O-hydroxycinnamoyltransferase, encoded by HMPREF0388_RS09030.
- 4-coumaroyl-CoA(4-) + Delphinidin 3,5-diglucoside <-> Delphinidin 3-O-beta-D-glucoside 5-O-(6-coumaroyl-beta-D-glucoside) + CoA in the cytoplasm. hydroxycinnamoyl-CoA:anthocyanidin 3,5-diglucoside 5-O-glucoside-6-O-hydroxycinnamoyltransferase, encoded by HMPREF0388_RS09030.
- Caffeoyl-CoA + Cyanin <-> Cyanidin 3-glucoside 5-caffeoylglucoside + CoA + H+ in the cytoplasm. hydroxycinnamoyl-CoA:anthocyanidin 3,5-diglucoside 5-O-glucoside-6-O-hydroxycinnamoyltransferase, encoded by HMPREF0388_RS09030.
- 4-coumaroyl-CoA(4-) + Cyanin <-> Cyanidin 3-O-beta-D-glucoside 5-O-(6-coumaroyl-beta-D-glucoside) + CoA in the cytoplasm. hydroxycinnamoyl-CoA:anthocyanidin 3,5-diglucoside 5-O-glucoside-6-O-hydroxycinnamoyltransferase, encoded by HMPREF0388_RS09030.
- anthranilate + Malonyl-CoA <-> CoA + N-Malonylanthranilate in the cytoplasm. Malonyl-CoA:anthranilate N-malonyltransferase, encoded by HMPREF0388_RS02290.
- NAD+ + (R)-Mandelate <-> Benzoylformate + H+ + NADH in the cytoplasm. (R)-mandelate:NAD+ 2-oxidoreductase, encoded by WP_004008640.1 or HMPREF0388_RS00870.
- H2O + NAD+ + (R)-(+)-Citronellal <-> Citronellate + 2 H+ + NADH in the cytoplasm. (R)-(+)-Citronellal:NAD+ Oxidoreductase, encoded by WP_004008640.1 or HMPREF0388_RS00870.
- H2O + NAD+ + (S)-3,7-Dimethyloct-6-enal <-> Citronellate + 2 H+ + NADH in the cytoplasm. (S)-(-)-Citronellal:NAD+ Oxidoreductase, encoded by WP_004008640.1 or HMPREF0388_RS00870.
- Gibberellin 3 + UDPglucose <-> Gibberellin 2-O-beta-D-glucoside + H+ + UDP in the cytoplasm. UDPglucose:gibberellin 2-O-beta-D-glucosyltransferase, encoded by WP_004009055.1.
- Violaxanthin <-> Neoxanthin in the cytoplasm. violaxanthin-neoxanthin isomerase (epoxide-opening), encoded by WP_004009273.1 or HMPREF0388_RS01660 or WP_004009483.1.
- 9-cis-Neoxanthin <-> 9-cis-Violaxanthin in the cytoplasm. violaxanthin-neoxanthin isomerase (epoxide-opening), encoded by WP_004009483.1 or HMPREF0388_RS01660 or WP_004009273.1.

Genes: HMPREF0388_RS06780, WP_004009783.1, HMPREF0388_RS07515, WP_004009928.1, WP_004009563.1, HMPREF0388_RS09030, HMPREF0388_RS02290, HMPREF0388_RS06890, WP_004009805.1, WP_004008640.1, HMPREF0388_RS00870, WP_004009055.1, WP_004009273.1, HMPREF0388_RS01660, WP_004009483.1